Organism: Micromonospora coxensis. Proteins placed by automatic annotation (unreviewed entries).

Sub-pathway: 5-phospho-alpha-D-ribose 1-diphosphate from D-ribose 5-phosphate (route I)
Step 1 of 1: ribose-phosphate diphosphokinase (EC 2.7.6.1). Genes: prs (GA0070614_3950, A0A1C5J4C5)
  D-ribose 5-phosphate + ATP = 5-phospho-alpha-D-ribose 1-diphosphate + AMP + H(+) [RHEA:15609]

Pathway: 5-phospho-alpha-D-ribose 1-diphosphate biosynthesis (metabolic intermediate biosynthesis) in Micromonospora coxensis.
